Organism: Marchantia polymorpha
Source: MapMan bin assignment (PLAZA 5.0)

Genes assigned to this bin (1):
- Mapoly0037s0072

MapMan bin: Chromatin organisation > nucleosome remodeling > ISWI chromatin remodeling complexes > ISWI-CRA complex > component FHA
Identifier: 12.4.2.3.3
Parent bin: Chromatin organisation > nucleosome remodeling > ISWI chromatin remodeling complexes > ISWI-CRA complex
